Organism: Quercus lobata
Source: MapMan bin assignment (PLAZA 5.0)

Genes assigned to this bin (14):
- ACDO1 (Protein kinase superfamily protein)
- ATATH8 (Protein kinase superfamily protein)
- ATH13 (ABC2 homolog 13)
- LOC115950767 (Protein kinase superfamily protein)
- LOC115963701 (uncharacterized aarF domain-containing protein kinase 1-like)
- LOC115991533 (Protein kinase superfamily protein)
- QL02p016652
- QL02p017911
- QL02p035468
- QL02p060375
- QL04p067868
- QL08p017247
- QL09p037402
- QL12p026010

MapMan bin: Protein modification > phosphorylation > atypical protein kinase (ABC1)
Identifier: 18.4.22
Parent bin: Protein modification > phosphorylation
